MapMan bin: Protein modification > phosphorylation > CAMK protein kinase superfamily > protein kinase (CRK)
Species: Setaria italica
Database: MapMan bin assignment (PLAZA 5.0)
Identifier: 18.4.5.5
Parent bin: Protein modification > phosphorylation > CAMK protein kinase superfamily

Genes assigned to this bin (5):
- Seita.9G194400
- Seita.2G392700
- Seita.2G408800
- Seita.4G278800
- Seita.9G394000
